A KEGG organism pathway
Organism: Borrelia turcica (Prokaryotes > Bacteria > Spirochaetota > Borrelia)
Projected from a reference pathway through KEGG orthologs, so not all of it need apply to this organism.

Interactions and regulation (reference wiring, genes placed by orthology):
Key: -> activation, -| inhibition, => induced expression, =| repressed expression, --- binding, -+- dissociation, ..> indirect effect, -/- lost interaction, ... state change.
DB313_01920 [luxS] is linked to R-THMF (relation type not given)

Genes:
DB313_01920: S-ribosylhomocysteine lyase [K07173; EC 4.4.1.21]
DB313_00700: long-chain fatty acid--CoA ligase [K01897; EC 6.2.1.3]
DB313_03095: long-chain fatty acid--CoA ligase [K01897; EC 6.2.1.3]
DB313_01685: peptide ABC transporter substrate-binding protein [K15580]
DB313_01690: peptide ABC transporter substrate-binding protein [K15580]
DB313_01695: peptide ABC transporter substrate-binding protein [K15580]
DB313_01700: peptide ABC transporter substrate-binding protein [K15580]
DB313_01705: ABC transporter [K15581]
DB313_01710: ABC transporter permease [K15582]
DB313_01715: ABC transporter ATP-binding protein [K15583]
DB313_01720: dipeptide/oligopeptide/nickel ABC transporter ATP-binding protein [K10823]
DB313_03920: peptide ABC transporter permease [K02033]
DB313_03915: peptide ABC transporter permease [K02034]
DB313_02300: membrane protein insertase YidC [K03217]
DB313_02010: preprotein translocase subunit SecE [K03073]
DB313_00275: preprotein translocase subunit SecG [K03075]
DB313_02615: preprotein translocase subunit SecY [K03076]
yajC (DB313_03410): preprotein translocase subunit YajC [K03210]
DB313_00770: preprotein translocase subunit SecA [K03070; EC 7.4.2.8]
DB313_00390: signal recognition particle-docking protein FtsY [K03110]
ffh (DB313_03635): signal recognition particle protein [K03106; EC 3.6.5.4]

This pathway is Quorum sensing - Borrelia turcica.
KEGG pathway btur02024
Class: Cellular Processes > Cellular community - prokaryotes
